Organism: Micromonas commoda
Source: MapMan bin assignment (PLAZA 5.0)

Component VPS51/UNH (1):
MCO10G287

Component VPS52/POK (1):
MCO11G104

Component VPS53/HIT1 (1):
MCO12G450

Component VPS54 (1):
MCO09G025

Component Syndetin-like (1):
MCO09G744

MapMan bin: Vesicle trafficking > post-Golgi trafficking > vesicle tethering > GARP/EARP complexes
Identifier: 22.3.4.8
Parent bin: Vesicle trafficking > post-Golgi trafficking > vesicle tethering
Child terms with annotated genes: Vesicle trafficking > post-Golgi trafficking > vesicle tethering > GARP/EARP complexes > component VPS51/UNH (1); Vesicle trafficking > post-Golgi trafficking > vesicle tethering > GARP/EARP complexes > component VPS52/POK (1); Vesicle trafficking > post-Golgi trafficking > vesicle tethering > GARP/EARP complexes > component VPS53/HIT1 (1); Vesicle trafficking > post-Golgi trafficking > vesicle tethering > GARP/EARP complexes > GARP-specific component VPS54 (1); Vesicle trafficking > post-Golgi trafficking > vesicle tethering > GARP/EARP complexes > EARP-specific component Syndetin-like (1)
